One subsystem of pAo_NRRL_5592 (panAsp-GEM), a genome-scale metabolic model of Aspergillus oryzae: 8 reactions and 6 genes.

1. 6-carboxyhexanoate-CoA ligase, EC 6.2.1.14
   pimelate + ATP + CoA -> AMP + pimeloyl-CoA + diphosphate  (cytoplasm)

2. 8-amino-7-oxononanoate synthase, EC 2.3.1.47
   L-alanine + pimeloyl-CoA -> 8-amino-7-oxononanoate + CO2 + CoA  (cytoplasm)
   Genes: cluster_9617 or cluster_9896

3. Adenosylmethionine-8-amino-7-oxononanoate transaminase, EC 2.6.1.62
   8-amino-7-oxononanoate + S-adenosyl-L-methionine -> 7,8-diaminononanoate + S-adenosyl-4-methylthio-2-oxobutanoate  (cytoplasm)
   Genes: cluster_7950

4. Dethiobiotin synthase, EC 6.3.3.3
   ATP + CO2 + 7,8-diaminononanoate -> ADP + dethiobiotin + phosphate  (cytoplasm)
   Genes: cluster_3439

5. Biotin synthase, EC 2.8.1.6
   dethiobiotin + sulfur + 2 S-adenosyl-L-methionine + 2 hydrogen -> biotin + 2 deoxyadenosine + 2 L-methionine  (cytoplasm)
   Genes: cluster_999

6. Biotin holocarboxylase synthetase/biotin-protein ligase, EC 6.3.4.9, 6.3.4.10, 6.3.4.11, 6.3.4.15
   ATP + biotin -> biotinyl-5'-AMP + diphosphate  (cytoplasm)
   Genes: cluster_4516

7. Biotin holocarboxylase synthetase/biotin-protein ligase, EC 6.3.4.9, 6.3.4.10, 6.3.4.11, 6.3.4.15
   biotinyl-5'-AMP + apo-[carboxylase] -> AMP + holo-[carboxylase]  (cytoplasm)
   Genes: cluster_4516

8. Adenosylmethionine-8-amino-7-oxononanoate transaminase, EC 2.6.1.62
   8-amino-7-oxononanoate + S-adenosyl-L-methionine -> 7,8-diaminononanoate + S-adenosyl-4-methylthio-2-oxobutanoate  (mitochondrion)
   Genes: cluster_7950

Subsystem: Biotin Metabolism